One subsystem of EMBL GEMs Psychromonas ossibalaenae ATCC BAA 1528 JAMM 0738, a genome-scale metabolic model of Psychromonas ossibalaenae ATCC BAA 1528 JAMM 0738: 112 reactions and 44 genes.
The model file names no subsystems; reactions are grouped by the subsystem or pathway that their identifiers have in BiGG, VMH, KEGG or MetaCyc, so a group may be only a fragment of its pathway.

- Acetoacetyl-ACP + H+ + NADPH ⇌ (3R)-3-Hydroxyacyl-[acyl-carrier protein] + NADP+ in the cytosol. 3-oxoacyl-[acyl-carrier-protein] reductase (n-C4:0) (EC 1.1.1.100), encoded by WP_019616874.1 or WP_026339165.1.
- (3R)-3-Hydroxyacyl-[acyl-carrier protein] → But-2-enoyl-[acyl-carrier protein] + H2O in the cytosol. 3-hydroxyacyl-[acyl-carrier-protein] dehydratase (n-C4:0) (EC 4.2.1.58), encoded by WP_019613177.1 or WP_019614475.1.
- But-2-enoyl-[acyl-carrier protein] + H+ + NADH → Butyryl-ACP (n-C4:0ACP) + NAD+ in the cytosol. Enoyl-[acyl-carrier-protein] reductase (NADH) (n-C4:0) (EC 2.3.1.-), no gene assigned.
- Butyryl-ACP (n-C4:0ACP) + H+ + Malonyl-[acyl-carrier protein] → 3-Oxohexanoyl-[acyl-carrier protein] + Acyl carrier protein + CO2 in the cytosol. 3-oxoacyl-[acyl-carrier-protein] synthase (n-C6:0) (EC 2.3.1.86), encoded by WP_019613357.1 or WP_019614465.1 or WP_019616231.1 or WP_019616237.1.
- 3-Oxohexanoyl-[acyl-carrier protein] + H+ + NADPH ⇌ (R)-3-Hydroxyhexanoyl-[acyl-carrier protein] + NADP+ in the cytosol. 3-oxoacyl-[acyl-carrier-protein] reductase (n-C6:0) (EC 2.3.1.86), encoded by WP_019616874.1 or WP_026339165.1.
- (R)-3-Hydroxyhexanoyl-[acyl-carrier protein] → H2O + Trans-Hex-2-enoyl-[acyl-carrier protein] in the cytosol. 3-hydroxyacyl-[acyl-carrier-protein] dehydratase (n-C6:0) (EC 4.2.1.59), encoded by WP_019613177.1 or WP_019614475.1.
- H+ + NADPH + Trans-Hex-2-enoyl-[acyl-carrier protein] → Hexanoyl-ACP (n-C6:0ACP) + NADP+ in the cytosol. Enoyl-[acyl-carrier-protein] reductase (NADPH) (n-C6:0) (EC 2.3.1.86), no gene assigned.
- H+ + Hexanoyl-ACP (n-C6:0ACP) + Malonyl-[acyl-carrier protein] → 3-Oxooctanoyl-[acyl-carrier protein] + Acyl carrier protein + CO2 in the cytosol. 3-oxoacyl-[acyl-carrier-protein] synthase (n-C8:0) (EC 2.3.1.86), encoded by WP_019613357.1 or WP_019614465.1 or WP_019616231.1 or WP_019616237.1.
- 3-Oxooctanoyl-[acyl-carrier protein] + H+ + NADPH ⇌ (R)-3-Hydroxyoctanoyl-[acyl-carrier protein] + NADP+ in the cytosol. 3-oxoacyl-[acyl-carrier-protein] reductase (n-C8:0) (EC 2.3.1.86), encoded by WP_019616874.1 or WP_026339165.1.
- (R)-3-Hydroxyoctanoyl-[acyl-carrier protein] → H2O + Trans-Oct-2-enoyl-[acyl-carrier protein] in the cytosol. 3-hydroxyacyl-[acyl-carrier-protein] dehydratase (n-C8:0) (EC 4.2.1.59), encoded by WP_019613177.1 or WP_019614475.1.
- H+ + NADH + Trans-Oct-2-enoyl-[acyl-carrier protein] → NAD+ + Octanoyl-ACP (n-C8:0ACP) in the cytosol. Enoyl-[acyl-carrier-protein] reductase (NADH) (n-C8:0) (EC 2.3.1.-), no gene assigned.
- H+ + Malonyl-[acyl-carrier protein] + Octanoyl-ACP (n-C8:0ACP) → 3-Oxodecanoyl-[acyl-carrier protein] + Acyl carrier protein + CO2 in the cytosol. 3-oxoacyl-[acyl-carrier-protein] synthase (n-C10:0) (EC 2.3.1.86), encoded by WP_019613357.1 or WP_019614465.1 or WP_019616231.1 or WP_019616237.1.
- 3-Oxodecanoyl-[acyl-carrier protein] + H+ + NADPH ⇌ (R)-3-Hydroxydecanoyl-[acyl-carrier protein] + NADP+ in the cytosol. 3-oxoacyl-[acyl-carrier-protein] reductase (n-C10:0) (EC 2.3.1.86), encoded by WP_019616874.1 or WP_026339165.1.
- (R)-3-Hydroxydecanoyl-[acyl-carrier protein] → H2O + Trans-Dec-2-enoyl-[acyl-carrier protein] in the cytosol. 3-hydroxyacyl-[acyl-carrier-protein] dehydratase (n-C10:0) (EC 4.2.1.59), encoded by WP_019613177.1 or WP_019614475.1.
- Trans-Dec-2-enoyl-[acyl-carrier protein] ⇌ Cis-dec-3-enoyl-[acyl-carrier protein] (n-C10:1) in the cytosol. Trans-2-decenoyl-ACP isomerase, encoded by WP_019614475.1.
- Cis-dec-3-enoyl-[acyl-carrier protein] (n-C10:1) + H+ + Malonyl-[acyl-carrier protein] → 3-oxo-cis-dodec-5-enoyl-[acyl-carrier protein] + Acyl carrier protein + CO2 in the cytosol. 3-oxoacyl-[acyl-carrier-protein] synthase (n-C12:1) (EC 2.3.1.41), encoded by WP_019614465.1 or WP_019616231.1 or WP_019616237.1.
- 3-oxo-cis-dodec-5-enoyl-[acyl-carrier protein] + H+ + NADPH → (R)-3-hydroxy-cis-dodec-5-enoyl-[acyl-carrier protein] + NADP+ in the cytosol. 3-oxoacyl-[acyl-carrier-protein] reductase (n-C12:1) (EC 1.1.1.100), encoded by WP_019616874.1 or WP_026339165.1.
- (R)-3-hydroxy-cis-dodec-5-enoyl-[acyl-carrier protein] → H2O + Trans-3-cis-5-dodecenoyl-[acyl-carrier protein] in the cytosol. 3-hydroxyacyl-[acyl-carrier-protein] dehydratase (n-C12:1) (EC 4.2.1.61), encoded by WP_019613177.1 or WP_019614475.1.
- H+ + NADH + Trans-3-cis-5-dodecenoyl-[acyl-carrier protein] → Cis-dodec-5-enoyl-[acyl-carrier protein] (n-C12:1) + NAD+ in the cytosol. Enoyl-[acyl-carrier-protein] reductase (NADH) (n-C12:1) (EC 1.3.1.9), no gene assigned.
- Cis-dodec-5-enoyl-[acyl-carrier protein] (n-C12:1) + H+ + Malonyl-[acyl-carrier protein] → 3-oxo-cis-myristol-7-eoyl-[acyl-carrier protein] + Acyl carrier protein + CO2 in the cytosol. 3-oxoacyl-[acyl-carrier-protein] synthase (n-C14:1) (EC 2.3.1.41), encoded by WP_019614465.1 or WP_019616231.1 or WP_019616237.1.
- 3-oxo-cis-myristol-7-eoyl-[acyl-carrier protein] + H+ + NADPH → (R)-3-hydroxy-cis-myristol-7-eoyl-[acyl-carrier protein] + NADP+ in the cytosol. 3-oxoacyl-[acyl-carrier-protein] reductase (n-C14:1) (EC 1.1.1.100), encoded by WP_019616874.1 or WP_026339165.1.
- (R)-3-hydroxy-cis-myristol-7-eoyl-[acyl-carrier protein] → H2O + Trans-3-cis-7-myristoleoyl-[acyl-carrier protein] in the cytosol. 3-hydroxyacyl-[acyl-carrier-protein] dehydratase (n-C14:1) (EC 4.2.1.61), encoded by WP_019613177.1 or WP_019614475.1.
- H+ + NADH + Trans-3-cis-7-myristoleoyl-[acyl-carrier protein] → NAD+ + Cis-tetradec-7-enoyl-[acyl-carrier protein] (n-C14:1) in the cytosol. Enoyl-[acyl-carrier-protein] reductase (NADH) (n-C14:1) (EC 1.3.1.9), no gene assigned.
- H+ + Malonyl-[acyl-carrier protein] + Cis-tetradec-7-enoyl-[acyl-carrier protein] (n-C14:1) → 3-oxo-cis-palm-9-eoyl-[acyl-carrier protein] + Acyl carrier protein + CO2 in the cytosol. 3-oxoacyl-[acyl-carrier-protein] synthase (n-C16:1) (EC 2.3.1.41), encoded by WP_019614465.1 or WP_019616231.1 or WP_019616237.1.
- 3-oxo-cis-palm-9-eoyl-[acyl-carrier protein] + H+ + NADPH → (R)-3-hydroxy-cis-palm-9-eoyl-[acyl-carrier protein] + NADP+ in the cytosol. 3-oxoacyl-[acyl-carrier-protein] reductase (n-C16:1) (EC 1.1.1.100), encoded by WP_019616874.1 or WP_026339165.1.
- (R)-3-hydroxy-cis-palm-9-eoyl-[acyl-carrier protein] → H2O + Trans-3-cis-9-palmitoleoyl-[acyl-carrier protein] in the cytosol. 3-hydroxyacyl-[acyl-carrier-protein] dehydratase (n-C16:1) (EC 4.2.1.61), encoded by WP_019613177.1 or WP_019614475.1.
- H+ + NADH + Trans-3-cis-9-palmitoleoyl-[acyl-carrier protein] → Cis-hexadec-9-enoyl-[acyl-carrier protein] (n-C16:1) + NAD+ in the cytosol. Enoyl-[acyl-carrier-protein] reductase (NADH) (n-C16:1) (EC 1.3.1.9), no gene assigned.
- H+ + Cis-hexadec-9-enoyl-[acyl-carrier protein] (n-C16:1) + Malonyl-[acyl-carrier protein] → 3-oxo-cis-vacc-11-enoyl-[acyl-carrier protein] + Acyl carrier protein + CO2 in the cytosol. 3-oxoacyl-[acyl-carrier-protein] synthase (n-C18:1) (EC 2.3.1.179), encoded by WP_019613357.1 or WP_019614465.1 or WP_019616231.1 or WP_019616237.1.
- 3-oxo-cis-vacc-11-enoyl-[acyl-carrier protein] + H+ + NADPH → (R)-3-hydroxy-cis-vacc-11-enoyl-[acyl-carrier protein] + NADP+ in the cytosol. 3-oxoacyl-[acyl-carrier-protein] reductase (n-C18:1) (EC 1.1.1.100), encoded by WP_019616874.1 or WP_026339165.1.
- (R)-3-hydroxy-cis-vacc-11-enoyl-[acyl-carrier protein] → H2O + Trans-3-cis-11-vacceoyl-[acyl-carrier protein] in the cytosol. 3-hydroxyacyl-[acyl-carrier-protein] dehydratase (n-C18:1) (EC 4.2.1.61), encoded by WP_019613177.1 or WP_019614475.1.
- H+ + NADH + Trans-3-cis-11-vacceoyl-[acyl-carrier protein] → NAD+ + Cis-octadec-11-enoyl-[acyl-carrier protein] (n-C18:1) in the cytosol. Enoyl-[acyl-carrier-protein] reductase (NADH) (n-C18:1) (EC 1.3.1.9), no gene assigned.
- Acyl carrier protein + ATP + Tetradecanoate (n-C14:0) → AMP + Myristoyl-ACP (n-C14:0ACP) + Diphosphate in the cytosol. Acyl-[acyl-carrier-protein] synthetase (n-C14:0) (EC 6.2.1.20), encoded by WP_019616832.1 or (WP_019613356.1 and WP_019616223.1).
- H+ + Malonyl-[acyl-carrier protein] + Myristoyl-ACP (n-C14:0ACP) → 3-Oxohexadecanoyl-[acyl-carrier protein] + Acyl carrier protein + CO2 in the cytosol. 3-oxoacyl-[acyl-carrier-protein] synthase (n-C16:0) (EC 2.3.1.86), encoded by WP_019613357.1 or WP_019614465.1 or WP_019616231.1 or WP_019616237.1.
- 3-Oxohexadecanoyl-[acyl-carrier protein] + H+ + NADPH ⇌ R-3-hydroxypalmitoyl-[acyl-carrier protein] + NADP+ in the cytosol. 3-oxoacyl-[acyl-carrier-protein] reductase (n-C16:0) (EC 2.3.1.86), encoded by WP_019616874.1 or WP_026339165.1.
- R-3-hydroxypalmitoyl-[acyl-carrier protein] → H2O + Trans-Hexadec-2-enoyl-[acyl-carrier protein] in the cytosol. 3-hydroxyacyl-[acyl-carrier-protein] dehydratase (n-C16:0) (EC 4.2.1.59), encoded by WP_019613177.1 or WP_019614475.1.
- H+ + NADH + Trans-Hexadec-2-enoyl-[acyl-carrier protein] → NAD+ + Palmitoyl-ACP (n-C16:0ACP) in the cytosol. Enoyl-[acyl-carrier-protein] reductase (NADH) (n-C16:0) (EC 1.3.1.9), no gene assigned.
- H+ + Malonyl-[acyl-carrier protein] + Palmitoyl-ACP (n-C16:0ACP) → 3-Oxooctadecanoyl-[acyl-carrier protein] + Acyl carrier protein + CO2 in the cytosol. 3-oxoacyl-[acyl-carrier-protein] synthase (n-C18:0) (EC 2.3.1.41), encoded by WP_019613357.1 or WP_019614465.1 or WP_019616231.1 or WP_019616237.1.
- 3-Oxooctadecanoyl-[acyl-carrier protein] + H+ + NADPH ⇌ (R)-3-Hydroxyoctadecanoyl-[acyl-carrier protein] + NADP+ in the cytosol. 3-oxoacyl-[acyl-carrier-protein] reductase (n-C18:0) (EC 1.1.1.100), encoded by WP_019616874.1 or WP_026339165.1.
- (R)-3-Hydroxyoctadecanoyl-[acyl-carrier protein] → H2O + Trans-octadec-2-enoyl-[acyl-carrier protein] in the cytosol. 3-hydroxyacyl-[acyl-carrier-protein] dehydratase (n-C18:0) (EC 4.2.1.61), encoded by WP_019613177.1 or WP_019614475.1.
- H+ + NADH + Trans-octadec-2-enoyl-[acyl-carrier protein] → NAD+ + Octadecanoyl-ACP (n-C18:0ACP) in the cytosol. Enoyl-[acyl-carrier-protein] reductase (NADH) (n-C18:0) (EC 1.3.1.9), no gene assigned.
- Acyl carrier protein + ATP + Tetradecenoate (n-C14:1) → AMP + Diphosphate + Cis-tetradec-7-enoyl-[acyl-carrier protein] (n-C14:1) in the cytosol. Acyl-[acyl-carrier-protein] synthetase  (n-C14:1) (EC 6.2.1.20), encoded by WP_019616832.1 or (WP_019613356.1 and WP_019616223.1).
- H2O + Cis-tetradec-7-enoyl-[acyl-carrier protein] (n-C14:1) → Acyl carrier protein + H+ + Tetradecenoate (n-C14:1) in the cytosol. Fatty-acyl-ACP hydrolase (EC 3.1.2.14), encoded by WP_019614804.1.
- Acyl carrier protein + ATP + Hexadecanoate (n-C16:0) → AMP + Palmitoyl-ACP (n-C16:0ACP) + Diphosphate in the cytosol. Acyl-[acyl-carrier-protein] synthetase  (n-C16:0) (EC 6.2.1.20), encoded by WP_019616832.1 or (WP_019613356.1 and WP_019616223.1).
- H2O + Palmitoyl-ACP (n-C16:0ACP) → Acyl carrier protein + H+ + Hexadecanoate (n-C16:0) in the cytosol. Fatty-acyl-ACP hydrolase (EC 3.1.2.14), encoded by WP_019614804.1.
- Acyl carrier protein + ATP + Hexadecenoate (n-C16:1) → AMP + Cis-hexadec-9-enoyl-[acyl-carrier protein] (n-C16:1) + Diphosphate in the cytosol. Acyl-[acyl-carrier-protein] synthetase  (n-C16:1), encoded by WP_019616832.1 or (WP_019613356.1 and WP_019616223.1).
- H2O + Cis-hexadec-9-enoyl-[acyl-carrier protein] (n-C16:1) → Acyl carrier protein + H+ + Hexadecenoate (n-C16:1) in the cytosol. Fatty-acyl-ACP hydrolase (EC 3.1.2.14), encoded by WP_019614804.1.
- Acyl carrier protein + ATP + Octadecenoate (n-C18:1) → AMP + Cis-octadec-11-enoyl-[acyl-carrier protein] (n-C18:1) + Diphosphate in the cytosol. Acyl-[acyl-carrier-protein] synthetase  (n-C18:1), encoded by WP_019616832.1 or (WP_019613356.1 and WP_019616223.1).
- Acyl carrier protein + ATP + Octadecanoate (n-C18:0) → AMP + Octadecanoyl-ACP (n-C18:0ACP) + Diphosphate in the cytosol. Acyl-[acyl-carrier-protein] synthetase  (n-C18:0) (EC 6.2.1.20), encoded by WP_019616832.1 or (WP_019613356.1 and WP_019616223.1).
- Acyl carrier protein + ATP + Dodecanoate (n-C12:0) → AMP + Dodecanoyl-ACP (n-C12:0ACP) + Diphosphate in the cytosol. Acyl-[acyl-carrier-protein] synthetase  (n-C12:0) (EC 6.2.1.), encoded by WP_019616832.1 or (WP_019613356.1 and WP_019616223.1).
- Dodecanoyl-ACP (n-C12:0ACP) + H+ + Malonyl-[acyl-carrier protein] → 3-Oxotetradecanoyl-[acyl-carrier protein] + Acyl carrier protein + CO2 in the cytosol. 3-oxoacyl-[acyl-carrier-protein] synthase (n-C14:0) (EC 2.3.1.86), encoded by WP_019613357.1 or WP_019614465.1 or WP_019616231.1 or WP_019616237.1.
- 3-Oxotetradecanoyl-[acyl-carrier protein] + H+ + NADPH ⇌ (R)-3-Hydroxytetradecanoyl-[acyl-carrier protein] + NADP+ in the cytosol. 3-oxoacyl-[acyl-carrier-protein] reductase (n-C14:0) (EC 2.3.1.86), encoded by WP_019616874.1 or WP_026339165.1.
- (R)-3-Hydroxytetradecanoyl-[acyl-carrier protein] → H2O + Trans-Tetradec-2-enoyl-[acyl-carrier protein] in the cytosol. 3-hydroxyacyl-[acyl-carrier-protein] dehydratase (n-C14:0) (EC 4.2.1.59), encoded by WP_019613177.1 or WP_019614475.1.
- H+ + NADH + Trans-Tetradec-2-enoyl-[acyl-carrier protein] → Myristoyl-ACP (n-C14:0ACP) + NAD+ in the cytosol. Enoyl-[acyl-carrier-protein] reductase (NADH) (n-C14:0) (EC 2.3.1.-), no gene assigned.
- H2O + Myristoyl-ACP (n-C14:0ACP) → Acyl carrier protein + H+ + Tetradecanoate (n-C14:0) in the cytosol. Fatty-acyl-ACP hydrolase (EC 3.1.2.14), encoded by WP_019614804.1.
- Acyl carrier protein + ATP + Decanoate (n-C10:0) → AMP + Decanoyl-ACP (n-C10:0ACP) + Diphosphate in the cytosol. Acyl-[acyl-carrier-protein] synthetase  (n-C10:0) (EC 6.2.1.20), encoded by WP_019616832.1 or (WP_019613356.1 and WP_019616223.1).
- Decanoyl-ACP (n-C10:0ACP) + H+ + Malonyl-[acyl-carrier protein] → 3-Oxododecanoyl-[acyl-carrier protein] + Acyl carrier protein + CO2 in the cytosol. 3-oxoacyl-[acyl-carrier-protein] synthase (n-C12:0) (EC 2.3.1.86), encoded by WP_019613357.1 or WP_019614465.1 or WP_019616231.1 or WP_019616237.1.
- 3-Oxododecanoyl-[acyl-carrier protein] + H+ + NADPH ⇌ (R)-3-Hydroxydodecanoyl-[acyl-carrier protein] + NADP+ in the cytosol. 3-oxoacyl-[acyl-carrier-protein] reductase (n-C12:0) (EC 2.3.1.86), encoded by WP_019616874.1 or WP_026339165.1.
- (R)-3-Hydroxydodecanoyl-[acyl-carrier protein] → H2O + Trans-Dodec-2-enoyl-[acyl-carrier protein] in the cytosol. 3-hydroxyacyl-[acyl-carrier-protein] dehydratase (n-C12:0) (EC 4.2.1.59), encoded by WP_019613177.1 or WP_019614475.1.
- H+ + NADH + Trans-Dodec-2-enoyl-[acyl-carrier protein] → Dodecanoyl-ACP (n-C12:0ACP) + NAD+ in the cytosol. Enoyl-[acyl-carrier-protein] reductase (NADH) (n-C12:0) (EC 2.3.1.-), no gene assigned.
- Dodecanoyl-ACP (n-C12:0ACP) + H2O → Acyl carrier protein + Dodecanoate (n-C12:0) + H+ in the cytosol. Fatty-acyl-ACP hydrolase (EC 3.1.2.21), encoded by WP_019614804.1.
- Acyl carrier protein + ATP + Octanoate (n-C8:0) → AMP + Octanoyl-ACP (n-C8:0ACP) + Diphosphate in the cytosol. Acyl-[acyl-carrier-protein] synthetase  (n-C8:0) (EC 6.2.1.), encoded by WP_019616832.1 or (WP_019613356.1 and WP_019616223.1).
- H2O + Octanoyl-ACP (n-C8:0ACP) → Acyl carrier protein + H+ + Octanoate (n-C8:0) in the cytosol. Fatty-acyl-ACP hydrolase (EC 3.1.2.21), encoded by WP_019614804.1.
- Decanoyl-ACP (n-C10:0ACP) + H2O → Acyl carrier protein + Decanoate (n-C10:0) + H+ in the cytosol. Fatty-acyl-ACP hydrolase (EC 3.1.2.21), encoded by WP_019614804.1.
- 2 D-Alanine + ATP ⇌ ADP + D-Alanyl-D-alanine + H+ + Phosphate in the cytosol. D-alanine-D-alanine ligase (reversible) (EC 6.3.2.4), encoded by WP_019613338.1 or WP_019615028.1 or WP_019615850.1.
- D-Alanyl-D-alanine + ATP + UDP-N-acetylmuramoyl-L-alanyl-D-gamma-glutamyl-meso-2,6-diaminopimelate → ADP + H+ + Phosphate + UDP-N-acetylmuramoyl-L-alanyl-D-glutamyl-meso-2,6-diaminopimeloyl-D-alanyl-D-alanine in the cytosol. UDP-N-acetylmuramoyl-L-alanyl-D-glutamyl-meso-2,6-diaminopimeloyl-D-alanyl-D-alanine synthetase (EC 6.3.2.10), encoded by WP_019615034.1.
- Undecaprenyl phosphate + UDP-N-acetylmuramoyl-L-alanyl-D-glutamyl-meso-2,6-diaminopimeloyl-D-alanyl-D-alanine → Undecaprenyl-diphospho-N-acetylmuramoyl-L-alanyl-D-glutamyl-meso-2,6-diaminopimeloyl-D-alanyl-D-alanine + UMP in the cytosol. Phospho-N-acetylmuramoyl-pentapeptide-transferase (meso-2,6-diaminopimelate) (EC 2.7.8.13), encoded by WP_019615033.1.
- UDP-N-acetyl-D-glucosamine + Undecaprenyl-diphospho-N-acetylmuramoyl-L-alanyl-D-glutamyl-meso-2,6-diaminopimeloyl-D-alanyl-D-alanine → H+ + Undecaprenyl-diphospho-N-acetylmuramoyl-(N-acetylglucosamine)-L-ala-D-glu-meso-2,6-diaminopimeloyl-D-ala-D-ala + UDP in the cytosol. UDP-N-acetylglucosamine-N-acetylmuramyl-(pentapeptide)pyrophosphoryl-undecaprenol N-acetylglucosamine transferase (EC 2.4.1.227), encoded by WP_019615030.1.
- ATP [cytosol] + CoA [cytosol] + Decanoate (n-C10:0) [periplasm] + H+ [periplasm] → AMP [cytosol] + Decanoyl-CoA (n-C10:0CoA) [cytosol] + H+ [cytosol] + Diphosphate [cytosol]. Fatty-acid-CoA ligase (decanoate transport via vectoral Co-A coupling), encoded by WP_019614342.1.
- Decanoyl-CoA (n-C10:0CoA) + H2O → CoA + Decanoate (n-C10:0) + H+ in the cytosol. Fatty-acid-CoA thioesterase (decanoate) (EC 3.1.2.2), encoded by WP_019613271.1.
- ATP [cytosol] + CoA [cytosol] + Dodecanoate (n-C12:0) [periplasm] + H+ [periplasm] → AMP [cytosol] + Dodecanoyl-CoA (n-C12:0CoA) [cytosol] + H+ [cytosol] + Diphosphate [cytosol]. Fatty-acid-CoA ligase (dodecanoate transport via vectoral Co-A coupling), encoded by WP_019614342.1.
- Dodecanoyl-CoA (n-C12:0CoA) + H2O → CoA + Dodecanoate (n-C12:0) + H+ in the cytosol. Fatty-acid-CoA thioesterase (dodecanoate) (EC 3.1.2.2), encoded by WP_019613271.1.
- ATP [cytosol] + CoA [cytosol] + H+ [periplasm] + Tetradecanoate (n-C14:0) [periplasm] → AMP [cytosol] + H+ [cytosol] + Diphosphate [cytosol] + Tetradecanoyl-CoA (n-C14:0CoA) [cytosol]. Fatty-acid-CoA ligase (tetradecanoate transport via vectoral Co-A coupling), encoded by WP_019614342.1.
- H2O + Tetradecanoyl-CoA (n-C14:0CoA) → CoA + H+ + Tetradecanoate (n-C14:0) in the cytosol. Fatty-acid-CoA thioesterase (tetradecanoate) (EC 3.1.2.2), encoded by WP_019613271.1 or WP_019614267.1.
- ATP [cytosol] + CoA [cytosol] + H+ [periplasm] + Tetradecenoate (n-C14:1) [periplasm] → AMP [cytosol] + H+ [cytosol] + Diphosphate [cytosol] + Tetradecenoyl-CoA (n-C14:1CoA) [cytosol]. Fatty-acid-CoA ligase (tetradecenoate transport via vectoral Co-A coupling), encoded by WP_019614342.1.
- H2O + Tetradecenoyl-CoA (n-C14:1CoA) → CoA + H+ + Tetradecenoate (n-C14:1) in the cytosol. Fatty-acid-CoA thioesterase (tetradecenoate), encoded by WP_019613271.1.
- ATP [cytosol] + CoA [cytosol] + H+ [periplasm] + Hexadecanoate (n-C16:0) [periplasm] → AMP [cytosol] + H+ [cytosol] + Palmitoyl-CoA (n-C16:0CoA) [cytosol] + Diphosphate [cytosol]. Fatty-acid-CoA ligase (hexadecanoate transport via vectoral Co-A coupling), encoded by WP_019614342.1.
- H2O + Palmitoyl-CoA (n-C16:0CoA) → CoA + H+ + Hexadecanoate (n-C16:0) in the cytosol. Fatty-acid-CoA thioesterase (hexadecanoate) (EC 3.1.2.22), encoded by WP_019613271.1 or WP_019614267.1.
- ATP [cytosol] + CoA [cytosol] + H+ [periplasm] + Hexadecenoate (n-C16:1) [periplasm] → AMP [cytosol] + H+ [cytosol] + Hexadecenoyl-CoA (n-C16:1CoA) [cytosol] + Diphosphate [cytosol]. Fatty-acid-CoA ligase (hexadecenoate transport via vectoral Co-A coupling), encoded by WP_019614342.1.
- H2O + Hexadecenoyl-CoA (n-C16:1CoA) → CoA + H+ + Hexadecenoate (n-C16:1) in the cytosol. Fatty-acid-CoA thioesterase (hexadecenoate), encoded by WP_019613271.1 or WP_019614267.1.
- ATP [cytosol] + CoA [cytosol] + H+ [periplasm] + Octadecanoate (n-C18:0) [periplasm] → AMP [cytosol] + H+ [cytosol] + Diphosphate [cytosol] + Stearoyl-CoA (n-C18:0CoA) [cytosol]. Fatty-acid-CoA ligase (octadecanoate transport via vectoral Co-A coupling), encoded by WP_019614342.1.
- H2O + Stearoyl-CoA (n-C18:0CoA) → CoA + H+ + Octadecanoate (n-C18:0) in the cytosol. Fatty-acid-CoA thioesterase (octadecanoate) (EC 3.1.2.2), encoded by WP_019613271.1.
- ATP [cytosol] + CoA [cytosol] + H+ [periplasm] + Octadecenoate (n-C18:1) [periplasm] → AMP [cytosol] + H+ [cytosol] + Octadecenoyl-CoA (n-C18:1CoA) [cytosol] + Diphosphate [cytosol]. Fatty-acid-CoA ligase (octadecenoate transport via vectoral Co-A coupling), encoded by WP_019614342.1.
- H2O + Octadecenoyl-CoA (n-C18:1CoA) → CoA + H+ + Octadecenoate (n-C18:1) in the cytosol. Fatty-acid-CoA thioesterase (octadecenoate), encoded by WP_019613271.1.
- ATP [cytosol] + CoA [cytosol] + H+ [periplasm] + Hexanoate (n-C6:0) [periplasm] → AMP [cytosol] + H+ [cytosol] + Hexanoyl-CoA (n-C6:0CoA) [cytosol] + Diphosphate [cytosol]. Fatty-acid-CoA ligase (hexanoate transport via vectoral Co-A coupling), encoded by WP_019614342.1.
- H2O + Hexanoyl-CoA (n-C6:0CoA) → CoA + H+ + Hexanoate (n-C6:0) in the cytosol. Fatty-acid-CoA thioesterase (hexanoate), encoded by WP_019613271.1.
- ATP [cytosol] + CoA [cytosol] + H+ [periplasm] + Octanoate (n-C8:0) [periplasm] → AMP [cytosol] + H+ [cytosol] + Octanoyl-CoA (n-C8:0CoA) [cytosol] + Diphosphate [cytosol]. Fatty-acid-CoA ligase (octanoate transport via vectoral Co-A coupling), encoded by WP_019614342.1.
- H2O + Octanoyl-CoA (n-C8:0CoA) → CoA + H+ + Octanoate (n-C8:0) in the cytosol. Fatty-acid-CoA thioesterase (octanoate), encoded by WP_019613271.1.
- Acetyl-CoA + D-Glucosamine 1-phosphate → N-Acetyl-D-glucosamine 1-phosphate + CoA + H+ in the cytosol. Glucosamine-1-phosphate N-acetyltransferase (EC 2.3.1.157), encoded by WP_019615452.1.
- N-Acetyl-D-glucosamine 1-phosphate + H+ + UTP → Diphosphate + UDP-N-acetyl-D-glucosamine in the cytosol. UDP-N-acetylglucosamine diphosphorylase (EC 2.7.7.23), encoded by WP_019615452.1.
- Phosphoenolpyruvate + UDP-N-acetyl-D-glucosamine → Phosphate + UDP-N-acetyl-3-O-(1-carboxyvinyl)-D-glucosamine in the cytosol. UDP-N-acetylglucosamine 1-carboxyvinyltransferase (EC 2.5.1.7), encoded by WP_019614377.1.
- H+ + NADPH + UDP-N-acetyl-3-O-(1-carboxyvinyl)-D-glucosamine → NADP+ + UDP-N-acetylmuramate in the cytosol. UDP-N-acetylenolpyruvoylglucosamine reductase (EC 1.3.1.98), encoded by WP_019613613.1.
- L-Alanine + ATP + UDP-N-acetylmuramate → ADP + H+ + Phosphate + UDP-N-acetylmuramoyl-L-alanine in the cytosol. UDP-N-acetylmuramoyl-L-alanine synthetase (EC 6.3.2.8), encoded by WP_019615029.1.
- ATP + D-Glutamate + UDP-N-acetylmuramoyl-L-alanine → ADP + H+ + Phosphate + UDP-N-acetylmuramoyl-L-alanyl-D-glutamate in the cytosol. UDP-N-acetylmuramoyl-L-alanyl-D-glutamate synthetase (EC 6.3.2.9), encoded by WP_019615032.1.
- Meso-2,6-Diaminoheptanedioate + ATP + UDP-N-acetylmuramoyl-L-alanyl-D-glutamate → ADP + H+ + Phosphate + UDP-N-acetylmuramoyl-L-alanyl-D-gamma-glutamyl-meso-2,6-diaminopimelate in the cytosol. UDP-N-acetylmuramoyl-L-alanyl-D-glutamyl-meso-2,6-diaminopimelate synthetase (EC 6.3.2.13), encoded by WP_019615035.1.
- DTTP + D-Glucose 1-phosphate + H+ → DTDPglucose + Diphosphate in the cytosol. Glucose-1-phosphate thymidylyltransferase (EC 2.7.7.24), encoded by WP_019615899.1.
- DTDPglucose → DTDP-4-dehydro-6-deoxy-D-glucose + H2O in the cytosol. DTDPglucose 4,6-dehydratase (EC 4.2.1.46), encoded by WP_019612838.1 or WP_019613204.1 or WP_019615898.1.
- DTDP-4-dehydro-6-deoxy-D-glucose → DTDP-4-dehydro-6-deoxy-L-mannose in the cytosol. DTDP-4-dehydrorhamnose 3,5-epimerase (EC 5.1.3.13), encoded by WP_019615900.1.
- DTDP-4-dehydro-6-deoxy-L-mannose + H+ + NADPH → DTDP-L-rhamnose + NADP+ in the cytosol. DTDP-4-dehydrorhamnose reductase (EC 1.1.1.133), encoded by WP_019615901.1.
- D-Glucose 1-phosphate + H+ + UTP → Diphosphate + UDPglucose in the cytosol. UTP-glucose-1-phosphate uridylyltransferase (irreversible) (EC 2.7.7.9), encoded by WP_019613306.1.
- H2O + 2 NAD+ + UDPglucose → 3 H+ + 2 NADH + UDP-D-glucuronate in the cytosol. UDPglucose 6-dehydrogenase (EC 1.1.1.22), encoded by WP_019615918.1.
- D-Fructose 6-phosphate + L-Glutamine → D-Glucosamine 6-phosphate + L-Glutamate in the cytosol. Glutamine-fructose-6-phosphate transaminase (EC 2.6.1.16), encoded by WP_019615264.1.
- D-Glucosamine 1-phosphate ⇌ D-Glucosamine 6-phosphate in the cytosol. Phosphoglucosamine mutase (EC 5.4.2.10), encoded by WP_019612989.1.
- D-Glutamate ⇌ L-Glutamate in the cytosol. Glutamate racemase (EC 5.1.1.3), encoded by WP_019614445.1.
- GDP + H+ + D-Mannose 1-phosphate → GDP-D-mannose + Phosphate in the cytosol. Mannose-1-phosphate guanylyltransferase (GDP) (EC 2.7.7.22), encoded by WP_019615903.1.
- GDP-D-mannose + H2O → GDP + H+ + D-Mannose in the cytosol. GDP-mannose mannosyl hydrolase, encoded by WP_019615902.1.
- H2O + 1D-myo-Inositol 1-phosphate → Myo-Inositol + Phosphate in the cytosol. Myo-inositol 1-phosphatase (EC 3.1.3.25), encoded by WP_019615955.1.
- H2O + 0.02 Phosphatidylglycerol (Ecoli) → H+ + 0.36 Hexadecanoate (n-C16:0) + 0.07 Hexadecenoate (n-C16:1) + 0.5 Octadecenoate (n-C18:1) + 0.02 Tetradecanoate (n-C14:0) + 0.05 Tetradecenoate (n-C14:1) + 0.02 Acyl-glycerophosphoglycerol (E.coli) in the cytosol. Phospholipase A (phosphatidylglycerol), no gene assigned.
- H2O + 0.02 Acyl-glycerophosphoglycerol (E.coli) → Glycerophosphoglycerol + H+ + 0.36 Hexadecanoate (n-C16:0) + 0.07 Hexadecenoate (n-C16:1) + 0.5 Octadecenoate (n-C18:1) + 0.02 Tetradecanoate (n-C14:0) + 0.05 Tetradecenoate (n-C14:1) in the cytosol. Lysophospholipase L (acyl-glycerophosphoglycerol), encoded by WP_019616247.1.
- H2O + 0.02 Phosphatidylethanolamine (ecoli) → H+ + 0.36 Hexadecanoate (n-C16:0) + 0.07 Hexadecenoate (n-C16:1) + 0.5 Octadecenoate (n-C18:1) + 0.02 Tetradecanoate (n-C14:0) + 0.05 Tetradecenoate (n-C14:1) + 0.02 Acyl-glycerophosphoethanolamine (E.coli) in the cytosol. Phosphlipase A (phosphatidylethanolamine), no gene assigned.
- H2O + 0.02 Acyl-glycerophosphoethanolamine (E.coli) → Sn-Glycero-3-phosphoethanolamine + H+ + 0.36 Hexadecanoate (n-C16:0) + 0.07 Hexadecenoate (n-C16:1) + 0.5 Octadecenoate (n-C18:1) + 0.02 Tetradecanoate (n-C14:0) + 0.05 Tetradecenoate (n-C14:1) in the cytosol. Lysophospholipase L (acyl-glycerophosphoethanolamine), encoded by WP_019616247.1.
- H2O + Undecaprenyl diphosphate → H+ + Phosphate + Undecaprenyl phosphate in the cytosol. Undecaprenyl-diphosphatase, encoded by WP_019613559.1 or WP_019615165.1.
- H2O + Undecaprenyl diphosphate → H+ + Phosphate + Undecaprenyl phosphate in the extracellular space. Undecaprenyl-diphosphatase (periplasm), encoded by WP_019613559.1.

Genes: WP_019613177.1, WP_019614475.1, WP_019616874.1, WP_026339165.1, WP_019613357.1, WP_019614465.1, WP_019616231.1, WP_019616237.1, WP_019616832.1, WP_019613356.1, WP_019616223.1, WP_019613338.1, WP_019615028.1, WP_019615850.1, WP_019614804.1, WP_019613271.1, WP_019614267.1, WP_019614342.1, WP_019615452.1, WP_019615899.1, WP_019613306.1, WP_019615902.1, WP_019615264.1, WP_019614445.1, WP_019616247.1, WP_019615903.1, WP_019615955.1, WP_019615033.1, WP_019612989.1, WP_019615900.1, WP_019615901.1, WP_019612838.1, WP_019613204.1, WP_019615898.1, WP_019615035.1, WP_019614377.1, WP_019615030.1, WP_019615032.1, WP_019615029.1, WP_019613613.1, WP_019613559.1, WP_019615165.1, WP_019615918.1, WP_019615034.1

Subsystem: Cell Envelope Biosynthesis